Inorganic Ion Transport and Metabolism in Pseudonocardia acaciae DSM 45401
Subsystem of EMBL GEMs Pseudonocardia acaciae DSM 45401, a genome-scale metabolic model of Pseudonocardia acaciae DSM 45401. It holds 33 reactions and 23 genes.
The model file names no subsystems; reactions are grouped by the subsystem or pathway that their identifiers have in BiGG, VMH, KEGG or MetaCyc, so a group may be only a fragment of its pathway.

reaction | equation | compartment | EC | gene rule | PMID
ASR: Arsenate reductase | Arsenate + 2 Reduced glutathione -> Arsenite + Oxidized glutathione + H2O | cytosol | 1.20.4.1 | WP_028925544.1 | -
CA2t3pp: Calcium (Ca+2) transport out via proton antiport (periplasm) | Calcium [cytosol] + H+ [periplasm] -> H+ [cytosol] + Calcium [periplasm] | several | - | WP_028927409.1 | -
CAt6pp: Calcium / sodium antiporter (1:1) | Calcium [cytosol] + Sodium [periplasm] <-> Sodium [cytosol] + Calcium [periplasm] | several | - | - | -
ENTERGLCT1: Glycosyl transferase | Enterochelin + UDPglucose -> H+ + UDP + Enterobactin monoglycosylated | cytosol | - | WP_084212063.1 | -
ENTERGLCT2: Glycosyl transferase | UDPglucose + Enterobactin monoglycosylated -> H+ + UDP + Salmochelin-S4 | cytosol | - | WP_084212063.1 | -
FDMO: FMNH2-dependent monooxygenase | Reduced FMN + Isethionic acid + O2 -> FMN + Glycolaldehyde + H+ + H2O + Sulfite | cytosol | 1.14.14.5 | WP_028927502.1 | -
FDMO2: FMNH2-dependent monooxygenase (methanesulfonate) | Reduced FMN + Methanesulfonate + O2 -> Formaldehyde + FMN + H+ + H2O + Sulfite | cytosol | 1.14.14.5 | WP_028927502.1 | -
FDMO3: FMNH2-dependent monooxygenase (ethanesulfonate) | Ethanesulfonate + Reduced FMN + O2 -> Acetaldehyde + FMN + H+ + H2O + Sulfite | cytosol | - | WP_028927502.1 | -
FDMO4: FMNH2-dependent monooxygenase (butanesulfonate) | Butanesulfonate + Reduced FMN + O2 -> Butanal + FMN + H+ + H2O + Sulfite | cytosol | 1.14.14.5 | WP_028927502.1 | -
FDMO6: FMNH2-dependent monooxygenase (sulfoacetate) | Reduced FMN + O2 + Sulfoacetate -> FMN + Glyoxylate + H+ + H2O + Sulfite | cytosol | - | WP_028927502.1 | -
FEENTERtex: Enterochelin transport (secretion periplasm) | Enterochelin [periplasm] + H+ [periplasm] -> H+ [cytosol] + Enterochelin [extracellular space] | several | - | - | -
FEROpp: Ferroxidase | 4 Fe2+ + 4 H+ + O2 -> 4 Fe3+ + 2 H2O | periplasm | 1.16.3.1 | WP_028922702.1 | -
MG2uabcpp: Magnesium (Mg+2) ABC transporter (ubtake, periplasm) | ATP [cytosol] + H2O [cytosol] + Magnesium [periplasm] -> ADP [cytosol] + H+ [cytosol] + Magnesium [cytosol] + Phosphate [cytosol] | several | 3.6.3.2 | WP_028924109.1 or WP_037070258.1 or WP_051580591.1 or WP_084211752.1 | -
MN2t3pp: Manganese (Mn+2) transport out via proton antiport (periplasm) | Mn2+ [cytosol] + H+ [periplasm] -> H+ [cytosol] + Mn2+ [periplasm] | several | - | WP_028927309.1 | -
NAt3_2pp: Sodium proton antiporter (H:NA is 2) (periplasm) | Sodium [cytosol] + 2 H+ [periplasm] -> 2 H+ [cytosol] + Sodium [periplasm] | several | - | WP_084211799.1 | -
NAt3pp: Sodium transport out via proton antiport (cytoplasm to periplasm) | Sodium [cytosol] + H+ [periplasm] -> H+ [cytosol] + Sodium [periplasm] | several | - | WP_028925186.1 or WP_028927013.1 or WP_084211201.1 or WP_084212136.1 | -
NH4tpp: Ammonia reversible transport (periplasm) | Ammonium [periplasm] <-> Ammonium [cytosol] | several | - | none (spontaneous) | -
NOtpp: NO transport (diffusion) | Nitric oxide [periplasm] <-> Nitric oxide [cytosol] | several | - | none (spontaneous) | -
O2tpp: O2 transport via diffusion (periplasm) | O2 [periplasm] <-> O2 [cytosol] | several | - | none (spontaneous) | -
PIt2rpp: Phosphate reversible transport via symport (periplasm) | H+ [periplasm] + Phosphate [periplasm] <-> H+ [cytosol] + Phosphate [cytosol] | several | - | - | -
SALCHS4tex: Salmochelin S4 transport secretion periplasm | H+ [periplasm] + Salmochelin-S4 [periplasm] -> H+ [cytosol] + Salmochelin-S4 [extracellular space] | several | - | - | -
CD2t3pp: Cadmium (Cd+2) transport out via proton antiport (periplasm) | Cadmium [cytosol] + H+ [periplasm] -> H+ [cytosol] + Cadmium [periplasm] | several | - | WP_028927309.1 | -
CD2tpp: Cadmium (+2) transport in via permease (no H+) | Cadmium [periplasm] -> Cadmium [cytosol] | several | - | - | -
COBALT2abcpp: Cobalt (Co+2) ABC transporter (periplasm) | ATP [cytosol] + Co2+ [cytosol] + H2O [cytosol] -> ADP [cytosol] + H+ [cytosol] + Phosphate [cytosol] + Co2+ [periplasm] | several | - | WP_037067465.1 | -
Cobalt2abcppI: Cobalt II transport via ABC system periplasm I | ATP [cytosol] + H2O [cytosol] + Co2+ [periplasm] -> ADP [cytosol] + Co2+ [cytosol] + H+ [cytosol] + Phosphate [cytosol] | several | - | - | -
COBALT2t3pp: Cobalt (Co+2) transport out via proton antiport (periplasm) | Co2+ [cytosol] + H+ [periplasm] -> H+ [cytosol] + Co2+ [periplasm] | several | - | WP_028927309.1 | -
COBALT2tpp: Cobalt transport in via permease (no H+) | Co2+ [periplasm] -> Co2+ [cytosol] | several | - | - | -
Kt2pp: Potassium transport in via proton symport (periplasm) | H+ [periplasm] + Potassium [periplasm] -> H+ [cytosol] + Potassium [cytosol] | several | - | WP_028922860.1 or WP_084211035.1 | -
Kt3pp: Potassium transport out via proton antiport (periplasm) | Potassium [cytosol] + H+ [periplasm] -> H+ [cytosol] + Potassium [periplasm] | several | - | WP_028925185.1 or WP_028925186.1 or WP_028927013.1 or WP_051580600.1 or WP_084211201.1 | -
NI2t3pp: Nickle (Ni+2) transport out via proton antiport (periplasm) | Nickel [cytosol] + H+ [periplasm] -> H+ [cytosol] + Nickel [periplasm] | several | - | WP_028927309.1 | -
NI2uabcpp: Nickel transport via ABC system (uptake, periplasm) | ATP [cytosol] + H2O [cytosol] + Nickel [periplasm] -> ADP [cytosol] + H+ [cytosol] + Nickel [cytosol] + Phosphate [cytosol] | several | 3.6.3.24 | WP_051580591.1 | -
ZN2t3pp: Zinc (Zn+2) transport out via proton antiport (periplasm) | Zinc [cytosol] + H+ [periplasm] -> H+ [cytosol] + Zinc [periplasm] | several | - | WP_028927309.1 | -
ZNabcpp: Zinc (Zn+2) transport via ABC system (periplasm) | ATP [cytosol] + H2O [cytosol] + Zinc [periplasm] -> ADP [cytosol] + H+ [cytosol] + Phosphate [cytosol] + Zinc [cytosol] | several | 3.6.3.5 | WP_037065212.1 and WP_037066299.1 and WP_084210964.1 | -

Genes: WP_028925544.1, WP_028927409.1, WP_028927309.1, WP_037067465.1, WP_084212063.1, WP_028927502.1, WP_028922702.1, WP_028922860.1, WP_084211035.1, WP_028925185.1, WP_028925186.1, WP_028927013.1, WP_051580600.1, WP_084211201.1, WP_028924109.1, WP_037070258.1, WP_051580591.1, WP_084211752.1, WP_084211799.1, WP_084212136.1, WP_037065212.1, WP_037066299.1, WP_084210964.1